A KEGG organism pathway
Organism: Leisingera caerulea (Prokaryotes > Bacteria > Alphaproteobacteria > Leisingera)
Genes are placed on KEGG's reference pathway by orthology. The organism may not use every step.

Reactions:
* D-Arginine => 5-Guanidino-2-oxopentanoate. D-Arginine + Acceptor + H2O <=> 5-Guanidino-2-oxopentanoate + Ammonia + Reduced acceptor (R11018, EC 1.4.99.6). Catalysed by D-arginine dehydrogenase: K3721_04005.
* D-Ornithine <=> 5-Amino-2-oxopentanoic acid. D-Ornithine + 2-Oxo acid <=> 5-Amino-2-oxopentanoic acid + D-Amino acid (R02459, EC 2.6.1.21). Catalysed by D-alanine transaminase: K3721_02510.
* D-Arginine <=> 5-Guanidino-2-oxopentanoate. D-Arginine + 2-Oxo acid <=> 5-Guanidino-2-oxopentanoate + D-Amino acid (R02924, EC 2.6.1.21). Catalysed by D-alanine transaminase: K3721_02510.
* L-Alanine <=> D-Alanine (R00401, EC 5.1.1.1). Catalysed by alanine racemase: alr (K3721_10835).
* D-Alanine <=> Pyruvate. D-Alanine + 2-Oxoglutarate <=> Pyruvate + D-Glutamate (R01148, EC 2.6.1.21). Catalysed by D-alanine transaminase: K3721_02510.
* D-Alanine => D-Alanyl-D-alanine. ATP + 2 D-Alanine <=> ADP + Orthophosphate + D-Alanyl-D-alanine (R01150, EC 6.3.2.4). Catalysed by D-alanine-D-alanine ligase: K3721_11490.
* D-Alanine <=> Pyruvate. D-Amino acid + Pyruvate <=> 2-Oxo acid + D-Alanine (R01344, EC 2.6.1.21). Catalysed by D-alanine transaminase: K3721_02510.
* D-Glutamine => D-Glutamate. D-Glutamine + H2O <=> D-Glutamate + Ammonia (R01579, EC 3.5.1.2). Catalysed by glutaminase: K3721_11545; phosphoribosylformylglycinamidine synthase subunit PurQ / glutaminase: purQ (K3721_09665).
* D-Glutamate => UDP-N-acetylmuramoyl-L-alanyl-D-glutamate. ATP + UDP-N-acetylmuramoyl-L-alanine + D-Glutamate <=> ADP + Orthophosphate + UDP-N-acetylmuramoyl-L-alanyl-D-glutamate (R02783, EC 6.3.2.9). Catalysed by UDP-N-acetylmuramoylalanine--D-glutamate ligase: murD (K3721_11540).
* D-Glutamate => N-Acetyl-D-glutamate. D-Glutamate + Acetyl-CoA <=> N-Acetyl-D-glutamate + CoA (R13096, EC 2.3.1.-). Catalysed by D-glutamate N-acetyltransferase: K3721_02500.
* N-Acetyl-D-glutamate <=> N-Acetyl-L-glutamate (R13097, EC 5.1.1.25). Catalysed by L-Ala-D/L-Glu epimerase / N-acetyl-D-glutamate racemase: K3721_02505.
* L-Glutamate <=> D-Glutamate (R00260, EC 5.1.1.3). Catalysed by glutamate racemase: murI (K3721_08120).
* L-Ornithine <=> D-Ornithine (R00672, EC 5.1.1.12). Catalysed by ornithine racemase: K3721_07820.
* D-Phenylalanine => Phenylpyruvate. D-Phenylalanine + H2O + Quinone <=> Phenylpyruvate + Ammonia + Hydroquinone (R01374, EC 1.4.5.1). Catalysed by D-amino-acid dehydrogenase: K3721_20860.
* D-Phenylalanine <=> Phenylpyruvate. D-Phenylalanine + 2-Oxoglutarate <=> Phenylpyruvate + D-Glutamate (R01582, EC 2.6.1.21). Catalysed by D-alanine transaminase: K3721_02510.
* D-Cysteine => Pyruvate. D-Cysteine + H2O <=> Hydrogen sulfide + Ammonia + Pyruvate (R01874, EC 4.4.1.15). Catalysed by D-cysteine desulfhydrase: K3721_02080.
* L-Proline <=> D-Proline (R01255, EC 5.1.1.4). Catalysed by proline racemase: K3721_12085.
* LL-2,6-Diaminoheptanedioate <=> meso-2,6-Diaminoheptanedioate (R02735, EC 5.1.1.7). Catalysed by diaminopimelate epimerase: dapF (K3721_18115).
* meso-2,6-Diaminoheptanedioate => L-Lysine. meso-2,6-Diaminoheptanedioate <=> L-Lysine + CO2 (R00451, EC 4.1.1.20). Catalysed by diaminopimelate decarboxylase: lysA (K3721_03335), K3721_14560.
* D-Lysine => 6-Amino-2-oxohexanoate. D-Lysine + 2-Oxo acid <=> 6-Amino-2-oxohexanoate + D-Amino acid (R02851, EC 2.6.1.21). Catalysed by D-alanine transaminase: K3721_02510.

The pathway described above: D-Amino acid metabolism - Leisingera caerulea
KEGG pathway lcae00470
Class: Metabolism > Metabolism of other amino acids
